Organism: Methylotuvimicrobium alcaliphilum 20Z, genome GCF_000968535.2 (Gammaproteobacteria); 16 of 25 orthologous groups of one pathway present.

- TssA, Type VI secretion system cap component TssA/VasJ/EvfE, contains ImpA_N domain (COG3515): MEALZ_RS09490 (WP_014148409.1, 350 aa)
- TssB, Type VI secretion system sheath component TssB/VipA/Hcp2 (COG3516): MEALZ_RS09495 (WP_014148410.1, 176 aa), MEALZ_RS15565 (WP_014149614.1, 461 aa)
- TssC, Type VI secretion system sheath component TssC/VipB (COG3517): MEALZ_RS09500 (WP_014148411.1, 499 aa), MEALZ_RS15565 (WP_014149614.1, 461 aa)
- TssD, Type VI secretion system tube protein TssD/Hcp (COG3157): MEALZ_RS09505 (WP_014148412.1, 163 aa)
- TssE, Type VI secretion system baseplate component TssE (COG3518): MEALZ_RS09515 (WP_014148414.1, 166 aa)
- TssF, Type VI secretion system baseplate component TssF/VasA (COG3519): MEALZ_RS09520 (WP_014148415.1, 626 aa)
- TssG, Type VI secretion system baseplate component TssG (COG3520): MEALZ_RS09525 (WP_046061495.1, 338 aa)
- TssI, Type VI secretion system spike component VgrG/TssI (COG3501): MEALZ_RS09545 (WP_014148420.1, 647 aa), MEALZ_RS09560 (WP_014148423.1, 710 aa), MEALZ_RS10655 (WP_014148648.1, 588 aa)
- TssJ, Type VI secretion system outer membrane lipoprotein TssJ/VasD/EvfM/SciN (COG3521): MEALZ_RS06895 (WP_162472927.1, 173 aa)
- TssK, Type VI secretion system baseplate component TssK/ImpJ/VasE (COG3522): MEALZ_RS09465 (WP_014148405.1, 445 aa)
- TssL, Type VI secretion system membrane component TssL/VasF/DotU (COG3455): MEALZ_RS09470 (WP_014148406.1, 453 aa)
- TssM, Type VI secretion system membrane component TssM/ImcF/VasK (COG3523): MEALZ_RS09475 (WP_014148407.1, 1187 aa)
- Fha1, Type VI secretion system component, contains N-terminal FHA domain (COG3456): MEALZ_RS09460 (WP_014148404.1, 489 aa)
- PAAR, Type VI secretion system tip component, contains N-terminal Pro-Ala-Ala-Arg (PAAR) domain (COG4104): MEALZ_RS09555 (WP_014148422.1, 97 aa), MEALZ_RS10650 (WP_014148647.1, 89 aa)
- TagF, Type VI secretion system regulator TagF/ImpM/SciT (COG3913): MEALZ_RS21825 (WP_014148408.1, 532 aa)
- TagJ, Type VI secretion system component TagJ/ImpE (COG4455): MEALZ_RS09510 (WP_026130017.1, 267 aa)
Not found in this genome: TssN (COG6047), TssO (COG6048), TagO (COG6040), Tai4 (COG6045), Tsi6 (COG6042), Tsi6 (COG6043), TsiV (COG6046), Tae4 (COG6044), VasL (COG6041)

Pathway or system: Type VI secretion system.
